Organism: Anaerotalea alkaliphila. Proteins placed by automatic annotation (unreviewed entries).

Sub-pathway: D-glyceraldehyde 3-phosphate and acetaldehyde from 2-deoxy-alpha-D-ribose 1-phosphate
Step 2 of 2: deoxyribose-phosphate aldolase (EC 4.1.2.4). Genes: deoC (GXN74_13050, A0A7X5HY52)
  2-deoxy-D-ribose 5-phosphate = D-glyceraldehyde 3-phosphate + acetaldehyde [RHEA:12821]

Pathway: 2-deoxy-D-ribose 1-phosphate degradation (carbohydrate degradation) in Anaerotalea alkaliphila.
